Organism: Carpinus fangiana
Source: MapMan bin assignment (PLAZA 5.0)

Genes assigned to this bin (1):
- Cfa005511

MapMan bin: Protein translocation > nucleus > nucleocytoplasmic transport > cargo receptor activities > import karyopherin (IMB4)
Identifier: 23.5.1.2.5
Parent bin: Protein translocation > nucleus > nucleocytoplasmic transport > cargo receptor activities
